Lipoprotein biosynthesis (signal peptide cleavage) in Adlercreutzia caecimuris B7

Class: Protein modification. Proteins placed by automatic annotation (unreviewed entries).

Other members. Genes: lspA (C811_00503, R9L1Q4)
